# Nucleotide excision repair - Ignicoccus islandicus
KEGG pathway iis03420
Organism: Ignicoccus islandicus (Prokaryotes > Archaea > Thermoproteota > Ignicoccus)
The steps and any description are KEGG's general ones. This genome's genes are matched to them by orthology.
Class: Genetic Information Processing > Replication and repair

[Genes]
EYM_01120: hypothetical protein [K10844; EC 5.6.2.3]
EYM_04945: multidrug MFS transporter [K10848; EC 3.1.-.-]
EYM_06340: DNA polymerase [K04802]
EYM_06485: integrase [K04802]
EYM_07595: hypothetical protein [K04802]
EYM_07425: ATP-dependent DNA ligase [K10747; EC 6.5.1.1, 6.5.1.6, 6.5.1.7]
